Triacylglycerol biosynthesis in Mycobacterium gordonae

Class: Glycerolipid metabolism. Proteins placed by automatic annotation (unreviewed entries).

Member: diacylglycerol O-acyltransferase (EC 2.3.1.20). Genes: AWC08_09280 (A0A1A6BD87), AWC08_30110 (A0A1A6BDF6), AWC08_07270 (A0A1A6BF80), AWC08_07260 (A0A1A6BFC1), AWC08_21965 (A0A1A6BGD1), AWC08_04795 (A0A1A6BHZ0), AWC08_06140 (A0A1A6BJL0), AWC08_27265 (A0A1A6BK39), AWC08_26095 (A0A1A6BKR6), AWC08_24190 (A0A1A6BNS5), AWC08_08305 (A0A1X1VEN4), AWC08_06435 (A0A1X1VKJ0), AWC08_25695 (A0A1X1WFB4), AWC08_25580 (A0A1X1WFL5), AWC08_22510 (A0A1X1WND4), AWC08_22525 (A0A1X1WNL2), AWC08_22585 (A0A1X1WNM3), AWC08_20365 (A0A1X1WYZ1), AWC08_16835 (A0A1X1X629), AWC08_16055 (A0A1X1X7N1), AWC08_14680 (A0A1X1XAG2), AWC08_14105 (A0A1X1XBI6)
  an acyl-CoA + a 1,2-diacyl-sn-glycerol = a triacyl-sn-glycerol + CoA [RHEA:10868]
Other members. Genes: AWC08_19130 (A0A1A6BMN1)
